Protein biosynthesis > organelle machinery > mitochondrial ribosome > small ribosomal subunit proteome
Secale cereale, MapMan bin assignment (PLAZA 5.0)

Identifier: 17.7.1.2
Parent bin: Protein biosynthesis > organelle machinery > mitochondrial ribosome
Child terms with annotated genes: Protein biosynthesis > organelle machinery > mitochondrial ribosome > small ribosomal subunit proteome > component mtRPS12 (3); Protein biosynthesis > organelle machinery > mitochondrial ribosome > small ribosomal subunit proteome > component mtRPS13 or psRPS13 (4); Protein biosynthesis > organelle machinery > mitochondrial ribosome > small ribosomal subunit proteome > component mtRPS14 (1); Protein biosynthesis > organelle machinery > mitochondrial ribosome > small ribosomal subunit proteome > component mtRPS15 (1); Protein biosynthesis > organelle machinery > mitochondrial ribosome > small ribosomal subunit proteome > component mtRPS16 (1); Protein biosynthesis > organelle machinery > mitochondrial ribosome > small ribosomal subunit proteome > component mtRPS17 (3); Protein biosynthesis > organelle machinery > mitochondrial ribosome > small ribosomal subunit proteome > component mtRPS18 (4); Protein biosynthesis > organelle machinery > mitochondrial ribosome > small ribosomal subunit proteome > component mtRPS19 (5); Protein biosynthesis > organelle machinery > mitochondrial ribosome > small ribosomal subunit proteome > component mtRPS21 or psRPS21 (2); Protein biosynthesis > organelle machinery > mitochondrial ribosome > small ribosomal subunit proteome > component mtRPS4 (5); Protein biosynthesis > organelle machinery > mitochondrial ribosome > small ribosomal subunit proteome > component mtRPS5 (2); Protein biosynthesis > organelle machinery > mitochondrial ribosome > small ribosomal subunit proteome > component mtRPS6 (1); Protein biosynthesis > organelle machinery > mitochondrial ribosome > small ribosomal subunit proteome > component mtRPS7 (6); Protein biosynthesis > organelle machinery > mitochondrial ribosome > small ribosomal subunit proteome > component mtRPS9 (1); Protein biosynthesis > organelle machinery > mitochondrial ribosome > small ribosomal subunit proteome > component mtRPS10 (5); Protein biosynthesis > organelle machinery > mitochondrial ribosome > small ribosomal subunit proteome > component mtRPS11 (3)

Protein biosynthesis > organelle machinery > mitochondrial ribosome > small ribosomal subunit proteome > component mtRPS12 (3):
GWHGASIY014907 GWHGASIY026844 GWHGASIY037548

Protein biosynthesis > organelle machinery > mitochondrial ribosome > small ribosomal subunit proteome > component mtRPS13 or psRPS13 (4):
GWHGASIY022967, GWHGASIY018322, GWHGASIY040958, GWHGASIY022883

Protein biosynthesis > organelle machinery > mitochondrial ribosome > small ribosomal subunit proteome > component mtRPS14 (1):
GWHGASIY039501

Protein biosynthesis > organelle machinery > mitochondrial ribosome > small ribosomal subunit proteome > component mtRPS15 (1):
- GWHGASIY033956

Protein biosynthesis > organelle machinery > mitochondrial ribosome > small ribosomal subunit proteome > component mtRPS16 (1):
GWHGASIY026956

Protein biosynthesis > organelle machinery > mitochondrial ribosome > small ribosomal subunit proteome > component mtRPS17 (3):
GWHGASIY024387, GWHGASIY035404, GWHGASIY024383

Protein biosynthesis > organelle machinery > mitochondrial ribosome > small ribosomal subunit proteome > component mtRPS18 (4):
GWHGASIY003278, GWHGASIY002131, GWHGASIY002117, GWHGASIY003282

Protein biosynthesis > organelle machinery > mitochondrial ribosome > small ribosomal subunit proteome > component mtRPS19 (5):
- GWHGASIY035402
- GWHGASIY035403
- GWHGASIY024413
- GWHGASIY025190
- GWHGASIY000143

Protein biosynthesis > organelle machinery > mitochondrial ribosome > small ribosomal subunit proteome > component mtRPS21 or psRPS21 (2):
- GWHGASIY039497
- GWHGASIY031660

Protein biosynthesis > organelle machinery > mitochondrial ribosome > small ribosomal subunit proteome > component mtRPS4 (5):
GWHGASIY001767, GWHGASIY005481, GWHGASIY020565, GWHGASIY033625, GWHGASIY036600

Protein biosynthesis > organelle machinery > mitochondrial ribosome > small ribosomal subunit proteome > component mtRPS5 (2):
- GWHGASIY035926
- GWHGASIY035929

Protein biosynthesis > organelle machinery > mitochondrial ribosome > small ribosomal subunit proteome > component mtRPS6 (1):
- GWHGASIY002603

Protein biosynthesis > organelle machinery > mitochondrial ribosome > small ribosomal subunit proteome > component mtRPS7 (6):
GWHGASIY014934, GWHGASIY038025, GWHGASIY014109, GWHGASIY036598, GWHGASIY036722, GWHGASIY038024

Protein biosynthesis > organelle machinery > mitochondrial ribosome > small ribosomal subunit proteome > component mtRPS9 (1):
- GWHGASIY006854

Protein biosynthesis > organelle machinery > mitochondrial ribosome > small ribosomal subunit proteome > component mtRPS10 (5):
GWHGASIY012799, GWHGASIY012832, GWHGASIY015024, GWHGASIY025599, GWHGASIY035574

Protein biosynthesis > organelle machinery > mitochondrial ribosome > small ribosomal subunit proteome > component mtRPS11 (3):
GWHGASIY010785, GWHGASIY012092, GWHGASIY035012
